One subsystem of EMBL GEMs Ornithinibacillus halophilus IBRC M 10683, a genome-scale metabolic model of Ornithinibacillus halophilus IBRC M 10683: 3 reactions and 6 genes.
The model file names no subsystems; reactions are grouped by the subsystem or pathway that their identifiers have in BiGG, VMH, KEGG or MetaCyc, so a group may be only a fragment of its pathway.

- Butanoyl-CoA ⇌ Isobutyryl-CoA in the cytosol. Isobutyryl-CoA mutase (EC 5.4.99.13), encoded by WP_072887494.1 and WP_072887496.1.
- Myo-Inositol + Nicotinamide adenine dinucleotide → H+ + Nicotinamide adenine dinucleotide - reduced + 2-Inosose in the cytosol. Inositol 2-dehydrogenase (EC 1.1.1.18), encoded by WP_072888204.1 or WP_072891396.1.
- Acetoacetate + Succinyl-CoA → Acetoacetyl-CoA + Succinate in the cytosol. 3-oxoacid CoA-transferase (Succinyl-CoA: acetoacetate) (EC 2.8.3.5), encoded by WP_072889655.1 or (WP_072889653.1 and WP_072889655.1).

Genes: WP_072887494.1, WP_072887496.1, WP_072888204.1, WP_072891396.1, WP_072889655.1, WP_072889653.1

Subsystem: Central Metabolism